Organism: Fragaria vesca
Source: MapMan bin assignment (PLAZA 5.0)

Genes assigned to this bin (1):
- FvH4_7g29980

MapMan bin: Photosynthesis > photophosphorylation > photosystem II > assembly > assembly factor (HCF106)
Identifier: 1.1.1.3.4
Parent bin: Photosynthesis > photophosphorylation > photosystem II > assembly
